Peptidoglycan recycling in Xylophilus rhododendri

Class: Cell wall biogenesis. Proteins placed by automatic annotation (unreviewed entries).

Member: anhydro-N-acetylmuramic acid kinase (EC 2.7.1.170). Genes: anmK (GT347_17495, A0A857J935)
  1,6-anhydro-N-acetyl-beta-muramate + ATP + H2O = N-acetyl-D-muramate 6-phosphate + ADP + H(+) [RHEA:24952]
Member: UDP-N-acetylmuramate L-alanyl-gamma-D-glutamyl-meso-2,6-diaminoheptanedioate ligase (EC 6.3.2.45). Genes: mpl (GT347_18590, A0A857J9Z8)
  UDP-N-acetyl-alpha-D-muramate + L-alanyl-gamma-D-glutamyl-meso-2,6-diaminopimelate + ATP = UDP-N-acetyl-alpha-D-muramoyl-L-alanyl-gamma-D-glutamyl-meso-2,6-diaminopimelate + ADP + phosphate + H(+) [RHEA:29563]
Other members. Genes: nagZ (GT347_08495, A0A857J4J3)
